A KEGG organism pathway
Organism: Thalassospira marina (Prokaryotes > Bacteria > Alphaproteobacteria > Thalassospira)
Derived from the reference map by orthology, which does not show that the pathway is active here.

[Reactions]
- UDP-N-acetyl-alpha-D-glucosamine => UDP-N-acetyl-3-(1-carboxyvinyl)-D-glucosamine. Phosphoenolpyruvate + UDP-N-acetyl-alpha-D-glucosamine <=> UDP-N-acetyl-3-(1-carboxyvinyl)-D-glucosamine + Orthophosphate (R00660, EC 2.5.1.7). Catalysed by UDP-N-acetylglucosamine 1-carboxyvinyltransferase: murA (CSC3H3_14020).
- UDP-N-acetyl-3-(1-carboxyvinyl)-D-glucosamine => UDP-N-acetylmuramate. UDP-N-acetylmuramate + NAD+ <=> UDP-N-acetyl-3-(1-carboxyvinyl)-D-glucosamine + NADH + H+ (R03191, EC 1.3.1.98). Catalysed by UDP-N-acetylmuramate dehydrogenase: CSC3H3_14545.
- UDP-N-acetylmuramate => UDP-N-acetylmuramoyl-L-alanine. ATP + UDP-N-acetylmuramate + L-Alanine <=> ADP + Orthophosphate + UDP-N-acetylmuramoyl-L-alanine (R03193, EC 6.3.2.8). Catalysed by UDP-N-acetylmuramate--alanine ligase: CSC3H3_14540.
- UDP-N-acetylmuramoyl-L-alanine => UDP-N-acetylmuramoyl-L-alanyl-D-glutamate. ATP + UDP-N-acetylmuramoyl-L-alanine + D-Glutamate <=> ADP + Orthophosphate + UDP-N-acetylmuramoyl-L-alanyl-D-glutamate (R02783, EC 6.3.2.9). Catalysed by UDP-N-acetylmuramoylalanine--D-glutamate ligase: CSC3H3_14525.
- UDP-N-acetylmuramoyl-L-alanyl-gamma-D-glutamyl-L-lysine + D-Alanyl-D-alanine => UDPMurNAc(oyl-L-Ala-D-gamma-Glu-L-Lys-D-Ala-D-Ala). ATP + UDP-N-acetylmuramoyl-L-alanyl-gamma-D-glutamyl-L-lysine + D-Alanyl-D-alanine <=> ADP + Orthophosphate + UDPMurNAc(oyl-L-Ala-D-gamma-Glu-L-Lys-D-Ala-D-Ala) (R04573, EC 6.3.2.10). Catalysed by UDP-N-acetylmuramoyl-tripeptide--D-alanyl-D-alanine ligase: CSC3H3_14515.
- UDPMurNAc(oyl-L-Ala-D-gamma-Glu-L-Lys-D-Ala-D-Ala) + di-trans,poly-cis-Undecaprenyl phosphate => MurAc(oyl-L-Ala-D-gamma-Glu-L-Lys-D-Ala-D-Ala)-diphospho-undecaprenol. UDPMurNAc(oyl-L-Ala-D-gamma-Glu-L-Lys-D-Ala-D-Ala) + di-trans,poly-cis-Undecaprenyl phosphate <=> UMP + MurAc(oyl-L-Ala-D-gamma-Glu-L-Lys-D-Ala-D-Ala)-diphospho-undecaprenol (R05629, EC 2.7.8.13). Catalysed by phospho-N-acetylmuramoyl-pentapeptide-transferase: CSC3H3_14520.
- MurAc(oyl-L-Ala-D-gamma-Glu-L-Lys-D-Ala-D-Ala)-diphospho-undecaprenol => Undecaprenyl-diphospho-N-acetylmuramoyl-(N-acetylglucosamine)-L-alanyl-gamma-D-glutamyl-L-lysyl-D-alanyl-D-alanine. MurAc(oyl-L-Ala-D-gamma-Glu-L-Lys-D-Ala-D-Ala)-diphospho-undecaprenol + UDP-N-acetyl-alpha-D-glucosamine <=> Undecaprenyl-diphospho-N-acetylmuramoyl-(N-acetylglucosamine)-L-alanyl-gamma-D-glutamyl-L-lysyl-D-alanyl-D-alanine + UDP (R05662, EC 2.4.1.227). Catalysed by UDP-N-acetylglucosamine--N-acetylmuramyl-(pentapeptide) pyrophosphoryl-undecaprenol N-acetylglucosamine transferase: murG (CSC3H3_14535).
- UDP-N-acetylmuramoyl-L-alanyl-D-glutamate => UDP-N-acetylmuramoyl-L-alanyl-gamma-D-glutamyl-meso-2,6-diaminopimelate. ATP + UDP-N-acetylmuramoyl-L-alanyl-D-glutamate + meso-2,6-Diaminoheptanedioate <=> ADP + Orthophosphate + UDP-N-acetylmuramoyl-L-alanyl-gamma-D-glutamyl-meso-2,6-diaminopimelate (R02788, EC 6.3.2.13). Catalysed by UDP-N-acetylmuramoyl-L-alanyl-D-glutamate--2,6-diaminopimelate ligase: CSC3H3_14510.
- UDP-N-acetylmuramoyl-L-alanyl-gamma-D-glutamyl-meso-2,6-diaminopimelate + D-Alanyl-D-alanine => UDP-N-acetylmuramoyl-L-alanyl-D-glutamyl-6-carboxy-L-lysyl-D-alanyl-D-alanine. ATP + UDP-N-acetylmuramoyl-L-alanyl-gamma-D-glutamyl-meso-2,6-diaminopimelate + D-Alanyl-D-alanine <=> ADP + Orthophosphate + UDP-N-acetylmuramoyl-L-alanyl-D-glutamyl-6-carboxy-L-lysyl-D-alanyl-D-alanine (R04617, EC 6.3.2.10). Catalysed by UDP-N-acetylmuramoyl-tripeptide--D-alanyl-D-alanine ligase: CSC3H3_14515.
- UDP-N-acetylmuramoyl-L-alanyl-D-glutamyl-6-carboxy-L-lysyl-D-alanyl-D-alanine + di-trans,poly-cis-Undecaprenyl phosphate => Undecaprenyl-diphospho-N-acetylmuramoyl-L-alanyl-D-glutamyl-meso-2,6-diaminopimeloyl-D-alanyl-D-alanine. UDP-N-acetylmuramoyl-L-alanyl-D-glutamyl-6-carboxy-L-lysyl-D-alanyl-D-alanine + di-trans,poly-cis-Undecaprenyl phosphate <=> UMP + Undecaprenyl-diphospho-N-acetylmuramoyl-L-alanyl-D-glutamyl-meso-2,6-diaminopimeloyl-D-alanyl-D-alanine (R05630, EC 2.7.8.13). Catalysed by phospho-N-acetylmuramoyl-pentapeptide-transferase: CSC3H3_14520.
- Undecaprenyl-diphospho-N-acetylmuramoyl-L-alanyl-D-glutamyl-meso-2,6-diaminopimeloyl-D-alanyl-D-alanine => Undecaprenyl-diphospho-N-acetylmuramoyl-(N-acetylglucosamine)-L-alanyl-D-glutamyl-meso-2,6-diaminopimeloyl-D-alanyl-D-alanine. Undecaprenyl-diphospho-N-acetylmuramoyl-L-alanyl-D-glutamyl-meso-2,6-diaminopimeloyl-D-alanyl-D-alanine + UDP-N-acetyl-alpha-D-glucosamine <=> Undecaprenyl-diphospho-N-acetylmuramoyl-(N-acetylglucosamine)-L-alanyl-D-glutamyl-meso-2,6-diaminopimeloyl-D-alanyl-D-alanine + UDP (R05032, EC 2.4.1.227). Catalysed by UDP-N-acetylglucosamine--N-acetylmuramyl-(pentapeptide) pyrophosphoryl-undecaprenol N-acetylglucosamine transferase: murG.
- UDP-N-acetyl-3-(1-carboxyvinyl)-D-glucosamine => UDP-N-acetylmuramate. UDP-N-acetylmuramate + NADP+ <=> UDP-N-acetyl-3-(1-carboxyvinyl)-D-glucosamine + NADPH + H+ (R03192, EC 1.3.1.98). Catalysed by UDP-N-acetylmuramate dehydrogenase: CSC3H3_14545.
- D-Alanine <=> D-Alanyl-D-alanine. ATP + 2 D-Alanine <=> ADP + Orthophosphate + D-Alanyl-D-alanine (R01150, EC 6.3.2.4). Catalysed by D-alanine-D-alanine ligase: CSC3H3_14550.
- trans,trans-Farnesyl diphosphate => di-trans,poly-cis-Undecaprenyl diphosphate. trans,trans-Farnesyl diphosphate + 8 Isopentenyl diphosphate <=> di-trans,poly-cis-Undecaprenyl diphosphate + 8 Diphosphate (R06447, EC 2.5.1.31). Catalysed by undecaprenyl diphosphate synthase: CSC3H3_10195.
- di-trans,poly-cis-Undecaprenyl diphosphate => di-trans,poly-cis-Undecaprenyl phosphate. di-trans,poly-cis-Undecaprenyl diphosphate + H2O <=> di-trans,poly-cis-Undecaprenyl phosphate + Orthophosphate (R05627, EC 3.6.1.27). Catalysed by undecaprenyl-diphosphatase: CSC3H3_17065.

[Other genes on the map]
- CSC3H3_00090: penicillin-binding protein [K05366; EC 2.4.99.28, 3.4.16.4]
- CSC3H3_00095: penicillin-binding protein [K05366; EC 2.4.99.28, 3.4.16.4]
- CSC3H3_11475: penicillin-binding protein [K05366; EC 2.4.99.28, 3.4.16.4]
- pbpC (CSC3H3_03750): penicillin-binding protein 1C [K05367; EC 2.4.99.28]
- ftsW (CSC3H3_14530): putative lipid II flippase FtsW [K03588; EC 2.4.99.28]
- CSC3H3_05265: rod shape-determining protein RodA [K05837; EC 2.4.99.28]
- mrdA (CSC3H3_05270): penicillin-binding protein 2 [K05515; EC 3.4.16.4]
- CSC3H3_14505: penicillin-binding protein [K03587; EC 3.4.16.4]
- CSC3H3_09485: D-alanyl-D-alanine carboxypeptidase [K07258; EC 3.4.16.4]
- CSC3H3_11605: D-alanyl-D-alanine carboxypeptidase [K07258; EC 3.4.16.4]

[Compounds on the reference map, across all species]
UDP-N-acetyl-alpha-D-glucosamine; D-Alanine; trans,trans-Farnesyl diphosphate; UDP-N-acetylmuramoyl-L-alanyl-D-glutamate; D-Alanyl-D-alanine; UDP-N-acetylmuramate; UDP-N-acetylmuramoyl-L-alanine; di-trans,poly-cis-Undecaprenyl diphosphate; UDP-N-acetyl-3-(1-carboxyvinyl)-D-glucosamine; UDPMurNAc(oyl-L-Ala-D-gamma-Glu-L-Lys-D-Ala-D-Ala); MurAc(oyl-L-Ala-D-gamma-Glu-L-Lys-D-Ala-D-Ala)-diphospho-undecaprenol; UDP-N-acetylmuramoyl-L-alanyl-gamma-D-glutamyl-meso-2,6-diaminopimelate; UDP-N-acetylmuramoyl-L-alanyl-D-glutamyl-6-carboxy-L-lysyl-D-alanyl-D-alanine; UDP-N-acetylmuramoyl-L-alanyl-gamma-D-glutamyl-L-lysine; Undecaprenyl-diphospho-N-acetylmuramoyl-(N-acetylglucosamine)-L-alanyl-gamma-D-glutamyl-L-lysyl-D-alanyl-D-alanine; Undecaprenyl-diphospho-N-acetylmuramoyl-(N-acetylglucosamine)-L-alanyl-D-isoglutaminyl-L-lysyl-D-alanyl-D-alanine; Undecaprenyl-diphospho-N-acetylmuramoyl-(N-acetylglucosamine)-L-alanyl-D-isoglutaminyl-L-lysyl-(glycyl)5-D-alanyl-D-alanine; Crosslinked peptidoglycan; Undecaprenyl-diphospho-N-acetylmuramoyl-L-alanyl-D-glutamyl-meso-2,6-diaminopimeloyl-D-alanyl-D-alanine; Undecaprenyl-diphospho-N-acetylmuramoyl-(N-acetylglucosamine)-L-alanyl-D-glutamyl-meso-2,6-diaminopimeloyl-D-alanyl-D-alanine; Undecaprenyl-diphospho-N-acetylmuramoyl-(N-acetylglucosamine)-L-alanyl-D-isoglutaminyl-L-lysyl-(glycyl)-D-alanyl-D-alanine; Undecaprenyl-diphospho-N-acetylmuramoyl-(N-acetylglucosamine)-L-alanyl-D-isoglutaminyl-L-lysyl-(glycyl)3-D-alanyl-D-alanine; Undecaprenyl-diphospho-N-acetylmuramoyl-(N-acetylglucosamine)-L-alanyl-gamma-D-glutamyl-L-lysyl-(L-alanyl-L-alanyl)-D-alanyl-D-alanine; Undecaprenyl-diphospho-N-acetylmuramoyl-(N-acetylglucosamine)-L-alanyl-gamma-D-glutamyl-L-lysyl-(L-alanyl)-D-alanyl-D-alanine; di-trans,poly-cis-Undecaprenyl phosphate; di-trans,poly-cis-Undecaprenol; UDP-N-acetyl-alpha-D-muramoyl-L-alanyl-L-glutamate

The pathway described above: Peptidoglycan biosynthesis - Thalassospira marina
KEGG pathway thac00550
Class: Metabolism > Glycan biosynthesis and metabolism

Peptidoglycan is a macromolecule made of long aminosugar strands cross-linked by short peptides. It forms the cell wall in bacteria surrounding the cytoplasmic membrane. The glycan strands are typically comprised of repeating N-acetylglucosamine (GlcNAc) and N-acetylmuramic acid (MurNAc) disaccharides. Each MurNAc is linked to a peptide of three to five amino acid residues. Disaccharide subunits are first assembled on the cytoplasmic side of the bacterial membrane on a polyisoprenoid anchor (lipid I and II). Polymerization of disaccharide subunits by transglycosylases and cross-linking of glycan strands by transpeptidases occur on the other side of the membrane. Bacterial cell wall biosynthesis inhibitors form a major class of antibiotics.

[Related pathways]
- D-Amino acid metabolism; Amino sugar and nucleotide sugar metabolism; Terpenoid backbone biosynthesis
